A KEGG organism pathway
Organism: Augochlora pura (Eukaryotes > Animals > Insects > Hymenoptera)
Projected from a reference pathway through KEGG orthologs, so not all of it need apply to this organism.
Only part of this genome's gene assignments is listed here.

Reaction sequence 1 (genes listed for only part of it)
1. C22970 => C22971. Reaction R13398.
2. C22971 => C22963. C22971 + H2O <=> C22963 + Ethanolamine phosphate (R13399, EC 3.1.-.-). Catalysed by ethanolamine phosphate phosphodiesterase: Pgap5 (144475396).
3. C22963 => C22964. Reaction R13394.
4. C22964 => C22965. C22964 + Stearoyl-CoA <=> C22965 + CoA (R13396, EC 2.3.1.-). Catalysed by post-GPI attachment to proteins factor 2: 144471785.

Further reactions
  1-Phosphatidyl-D-myo-inositol => (GlcNAc)1 (Ino-P)1. UDP-N-acetyl-D-glucosamine + 1-Phosphatidyl-D-myo-inositol <=> UDP + G00143 (R05916, EC 2.4.1.198). Catalysed by phosphatidylinositol N-acetylglucosaminyltransferase subunit A: Pig-a (144473876).
  (GlcNAc)1 (Ino-P)1 => (GlcN)1 (Ino-P)1. G00143 + H2O <=> G00144 + Acetate (R05917, EC 3.5.1.89). Catalysed by N-acetylglucosaminylphosphatidylinositol deacetylase: Pig-l (144475477).
  (GlcN)1 (Ino(acyl)-P)1 (Man)3 (EtN)1 (P)1 => (GlcN)1 (Ino(acyl)-P)1 (Man)3 (EtN)2 (P)2. Phosphatidylethanolamine + G00149 <=> 1,2-Diacyl-sn-glycerol + G13044 (R08107, EC 2.7.-.-). Catalysed by GPI ethanolamine phosphate transferase 2/3 subunit F: Pig-f (144469688).
  (GlcN)1 (Ino(acyl)-P)1 (Man)3 (EtN)2 (P)2 => (GlcN)1 (Ino(acyl)-P)1 (Man)3 (EtN)3 (P)3. Phosphatidylethanolamine + G13044 <=> 1,2-Diacyl-sn-glycerol + G13152 (R12702, EC 2.7.-.-). Catalysed by GPI ethanolamine phosphate transferase 2/3 subunit F: Pig-f.
  (GlcN)1 (Ino(acyl)-P)1 (Man)4 (EtN)1 (P)1 + Phosphatidylethanolamine => (GlcN)1 (Ino(acyl)-P)1 (Man)4 (EtN)2 (P)2. Phosphatidylethanolamine + G00140 <=> 1,2-Diacyl-sn-glycerol + G00141 (R05923, EC 2.7.-.-). Catalysed by GPI ethanolamine phosphate transferase 2/3 subunit F: Pig-f.
  (GlcN)1 (Ino(acyl)-P)1 (Man)4 (EtN)2 (P)2 + Phosphatidylethanolamine => (GlcN)1 (Ino(acyl)-P)1 (Man)4 (EtN)3 (P)3. Phosphatidylethanolamine + G00141 <=> 1,2-Diacyl-sn-glycerol + G00151 (R05924, EC 2.7.-.-). Catalysed by GPI ethanolamine phosphate transferase 2/3 subunit F: Pig-f.

Other genes on the map
  Gaa1 (144471839): GPI-anchor transamidase subunit GAA1 [K05289]
  144478925: GPI-anchor transamidase subunit K [K05290]
  Pig-t (144475905): GPI-anchor transamidase subunit T [K05292]

Name of this pathway: Glycosylphosphatidylinositol (GPI)-anchor biosynthesis - Augochlora pura
KEGG pathway apur00563
Class: Metabolism > Glycan biosynthesis and metabolism
